Nitrate reduction (assimilation) in Acetobacter ascendens

Class: Nitrogen metabolism. Proteins placed by automatic annotation (unreviewed entries).

Other members. Genes: A4S02_08475 (A0A1D8QWV5)
